Chromatin organisation > post-translational histone modification > histone methylation > KDM1-type histone demethylase activities
Zea mays, MapMan bin assignment (MapMan store resource 537)

Identifier: 12.3.1.3
Parent bin: Chromatin organisation > post-translational histone modification > histone methylation
Child terms with annotated genes: Chromatin organisation > post-translational histone modification > histone methylation > KDM1-type histone demethylase activities > histone demethylase (KDM1a/b/c) (3); Chromatin organisation > post-translational histone modification > histone methylation > KDM1-type histone demethylase activities > histone demethylase (KDM1d) (1)

Chromatin organisation > post-translational histone modification > histone methylation > KDM1-type histone demethylase activities > histone demethylase (KDM1a/b/c) (3):
LOC100281678, LOC103627761, LOC103641305

Chromatin organisation > post-translational histone modification > histone methylation > KDM1-type histone demethylase activities > histone demethylase (KDM1d) (1):
LOC103637393
